Chlorocyclohexane and chlorobenzene degradation - Trabulsiella odontotermitis
KEGG pathway toe00361
Organism: Trabulsiella odontotermitis (Prokaryotes > Bacteria > Enterobacteria > Trabulsiella)
Projected from a reference pathway through KEGG orthologs, so not all of it need apply to this organism.
Class: Metabolism > Xenobiotics biodegradation and metabolism

Reactions
  2,5-Dichloro-carboxymethylenebut-2-en-4-olide => 2,5-Dichloro-4-oxohex-2-enedioate. 2,5-Dichloro-carboxymethylenebut-2-en-4-olide + H2O <=> 2,5-Dichloro-4-oxohex-2-enedioate (R06835, EC 3.1.1.45). Catalysed by carboxymethylenebutenolidase: QMG90_20960.
  cis-2-Chloro-4-carboxymethylenebut-2-en-1,4-olide => 2-Chloromaleylacetate. cis-2-Chloro-4-carboxymethylenebut-2-en-1,4-olide + H2O <=> 2-Chloromaleylacetate (R05511, EC 3.1.1.45). Catalysed by carboxymethylenebutenolidase: QMG90_20960.
  trans-4-Carboxymethylenebut-2-en-4-olide => 2-Maleylacetate. trans-4-Carboxymethylenebut-2-en-4-olide + H2O <=> 2-Maleylacetate (R06838, EC 3.1.1.45). Catalysed by carboxymethylenebutenolidase: QMG90_20960.
  cis-4-Carboxymethylenebut-2-en-4-olide => 2-Maleylacetate. cis-4-Carboxymethylenebut-2-en-4-olide + H2O <=> 2-Maleylacetate (R03893, EC 3.1.1.45). Catalysed by carboxymethylenebutenolidase: QMG90_20960.
  Protoanemonin => cis-Acetylacrylate. Protoanemonin + H2O <=> cis-Acetylacrylate (R05510, EC 3.1.1.45). Catalysed by carboxymethylenebutenolidase: QMG90_20960.
  2,3,5-Trichlorodienelactone => 2,3,5-Trichloromaleylacetate. 2,3,5-Trichlorodienelactone + H2O <=> 2,3,5-Trichloromaleylacetate (R09136, EC 3.1.1.45). Catalysed by carboxymethylenebutenolidase: QMG90_20960.
